Organism: Micromonas pusilla CCMP1545
Source: MpusillaCyc enzyme list, placed on PMN pathways by enzyme name (computationally predicted pathway/genome database)

Reactions in order:
1. geranyl diphosphate + 3-methylbut-3-en-1-yl diphosphate => (2E,6E)-farnesyl diphosphate + diphosphate (EC 2.5.1.10)
   enzyme: farnesyl diphosphate synthase, encoded by MICPUC2.EUGENE.0000060591, MICPUC2.PM.C_SCAFFOLD_12000017
2. (2E,6E)-farnesyl diphosphate + 3-methylbut-3-en-1-yl diphosphate => 2-cis,6-trans,10-trans-geranylgeranyl diphosphate + diphosphate (EC 2.5.1)
   no enzyme is linked to this step in the database
3. a di-trans, poly-cis-polyisoprenyl diphosphate + 3-methylbut-3-en-1-yl diphosphate => diphosphate + a di-trans, poly-cis-polyisoprenyl diphosphate (EC 2.5.1)
   no enzyme is linked to this step in the database
   follows step 1
4. an all-trans-polyisoprenyl diphosphate + 3-methylbut-3-en-1-yl diphosphate => an all-trans-polyisoprenyl diphosphate + diphosphate (EC 2.5.1)
   no enzyme is linked to this step in the database
   follows step 1

Genes (2): MICPUC2.EUGENE.0000060591, MICPUC2.PM.C_SCAFFOLD_12000017

The pathway described above is: polyisoprenoid biosynthesis

Identifier: PWYQT-4449
Pathway class: Cofactor, Carrier, and Vitamin Biosynthesis
Linked pathways: geranyl diphosphate -> geranyl diphosphate biosynthesis; all-trans-nonaprenyl diphosphate -> plastoquinol-9 biosynthesis I

Summary (from the reference record of this pathway):
General Information: Polyisoprenoid alcohols, such as polyisoprenols, are ubiquitous (even though they can be minor components) in membranes of most living organisms from bacteria, plants and mammals. They are hydrophobic linear polymers, consisting of up to twenty isoprene residues or a hundred carbon atoms (or many more in plants especially), linked head-to-tail, with a hydroxy group at one end (α-residue) and a hydrogen atom at the other (ω-end). In, polyprenols the α-residue has a double bond, which distinguishes them from the a dolichols (or dihydropolyprenols) where the double bond in the α-residue is hydroxylated. Polyisoprenoid alcohols are further differentiated by the geometrical configuration of the double bonds into three subgroups: (i) ω-di-trans-poly-cis-α, ω-tri-trans-poly-cis-α (rubber) (both subgroups are represented by the a cis,trans-polyisoprenyl diphosphate branch of this pathway), and ω-all-trans-α (an all-trans-polyisoprenyl diphosphate branch). For many years, it was assumed that polyprenols were only present in bacteria and plants, especially photosynthetic tissues, whereas dolichols were found in mammals or yeasts, but it is now known that dolichols can also occur at low levels in bacteria and plants and polyprenols in animal cells. Within a given species, components of one chain-length may predominate, but other homologues are usually present. The chain length of the main polyisoprenoid alcohols varies from 11 isoprene units in eubacteria, to 16 or 17 in Drosophila, 15 and 16 in yeasts, 19 in hamsters and 20 in pigs and humans. In plants, the range is from 8 to 22 units, but some species of plant have an additional class of polyprenols with up to 5000 units (rubbers [PMID 10803889]). In tissues, polyisoprenoid alcohols can be present in the free form, esterified with acetate or fatty acids, phosphorylated or monoglycosylated phosphorylated (various forms), depending on species and tissue. In Arabidopsis and many other higher plants, one of the most common trans-polyisoprenol is all-trans-nonaprenyl diphosphate, which contains nine isoprene units and is essential in the biosynthesis of plant quinones, such as ubiquinone-9 (UQ-9) and plastoquinone-9 (PQ-9) [PMID 12437513]. Plastoquinone and ubiquinone are known to be major prenylquinones in plants. Plastoquinone is essential for photosynthetic electron transfer in the chloroplast and ubiquinone is essential for respiratory electron transfer in the mitochondrion. Both quinones have the isoprenylated tail in the quinone structure moiety and the length of the prenyl side chain differs between species. Most plants possess nine or 10 units of the isoprenoid side chain of plastoquinone and ubiquinone: Arabidopsis contains PQ-9 and UQ-9. Two polyprenyl diphosphate synthases catalyzing this reaction have been identified in Arabidopsis (SPS1 and SPS2). SPS1 was shown to catalyze the formation of a range of polyprenyl diphosphate products when incubated in the presence of isopentenyl diphosphate and (2E,6E)-farnesyl diphosphate or geranylgeranyl diphosphate [PMID 15653808].
